Organism: Selaginella moellendorffii
Source: MapMan bin assignment (PLAZA 5.0)

Arginine methyltransferase (1):
SMO334G0088

MapMan bin: RNA processing > pre-mRNA splicing > spliceosome-associated non-snRNP MOS4-associated complex (MAC) > recruitment to spliceosome
Identifier: 16.2.5.3
Parent bin: RNA processing > pre-mRNA splicing > spliceosome-associated non-snRNP MOS4-associated complex (MAC)
Child terms with annotated genes: RNA processing > pre-mRNA splicing > spliceosome-associated non-snRNP MOS4-associated complex (MAC) > recruitment to spliceosome > arginine methyltransferase (PRMT5/CAU1) (1)
